One subsystem of EMBL GEMs Chlamydia avium 10DC88, a genome-scale metabolic model of Chlamydia avium 10DC88: 55 reactions and 9 genes.
The model file names no subsystems; reactions are grouped by the subsystem or pathway that their identifiers have in BiGG, VMH, KEGG or MetaCyc, so a group may be only a fragment of its pathway.

1. 2-Acyl-sn-glycero-3-phosphatidate (n-C14:1) transporter via facilitated diffusion (periplasm)
   2-tetradec-7-enoyl-sn-glycerol 3-phosphate [periplasm] => 2-tetradec-7-enoyl-sn-glycerol 3-phosphate [cytosol]

2. 2-Acyl-sn-glycero-3-phosphoethanolamine (n-C14:1) transporter via facilitated diffusion (periplasm)
   2-Acyl-sn-glycero-3-phosphoethanolamine (n-C14:1) [periplasm] => 2-Acyl-sn-glycero-3-phosphoethanolamine (n-C14:1) [cytosol]

3. 2-Acyl-sn-glycero-3-phosphoglycerol (n-C12:0) transporter via facilitated diffusion (periplasm)
   2-Acyl-sn-glycero-3-phosphoglycerol (n-C12:0) [periplasm] => 2-Acyl-sn-glycero-3-phosphoglycerol (n-C12:0) [cytosol]

4. 2-Acyl-sn-glycero-3-phosphoglycerol (n-C14:0) transporter via facilitated diffusion (periplasm)
   2-Acyl-sn-glycero-3-phosphoglycerol (n-C14:0) [periplasm] => 2-Acyl-sn-glycero-3-phosphoglycerol (n-C14:0) [cytosol]

5. 2-Acyl-sn-glycero-3-phosphoglycerol (n-C16:1) transporter via facilitated diffusion (periplasm)
   2-Acyl-sn-glycero-3-phosphoglycerol (n-C16:1) [periplasm] => 2-Acyl-sn-glycero-3-phosphoglycerol (n-C16:1) [cytosol]

6. 2-Acyl-sn-glycero-3-phosphoglycerol (n-C18:0) transporter via facilitated diffusion (periplasm)
   2-Acyl-sn-glycero-3-phosphoglycerol (n-C18:0) [periplasm] => 2-Acyl-sn-glycero-3-phosphoglycerol (n-C18:0) [cytosol]

7. 2-Acyl-sn-glycero-3-phosphoglycerol (n-C18:1) transporter via facilitated diffusion (periplasm)
   2-Acyl-sn-glycero-3-phosphoglycerol (n-C18:1) [periplasm] => 2-Acyl-sn-glycero-3-phosphoglycerol (n-C18:1) [cytosol]

8. 2-oxobutanoate transport out via proton symport (periplasm)
   2-Oxobutanoate [cytosol] + H+ [cytosol] => H+ [periplasm] + 2-Oxobutanoate [periplasm]

9. 4-hydroxy-L-threonine transport
   H+ [periplasm] + 4-Hydroxy-L-threonine [periplasm] <=> 4-Hydroxy-L-threonine [cytosol] + H+ [cytosol]

10. Acetate reversible transport via proton symport (periplasm)
   Acetate [periplasm] + H+ [periplasm] <=> Acetate [cytosol] + H+ [cytosol]
   Genes: WP_038499991.1

11. Arginine/agmatine antiport (periplasm)
   Agmatine [cytosol] + L-Arginine [periplasm] <=> L-Arginine [cytosol] + Agmatine [periplasm]

12. Arginine/ornithine antiporter (periplasm)
   Ornithine [cytosol] + L-Arginine [periplasm] <=> L-Arginine [cytosol] + Ornithine [periplasm]
   Genes: WP_038500670.1

13. Ornithine transport via ABC system (periplasm), EC 3.6.3.21
   ATP [cytosol] + H2O [cytosol] + Ornithine [periplasm] => ADP [cytosol] + H+ [cytosol] + Ornithine [cytosol] + Phosphate [cytosol]

14. Aspartate transport via proton symport (2 H) (periplasm)
   L-Aspartate [periplasm] + 2 H+ [periplasm] => L-Aspartate [cytosol] + 2 H+ [cytosol]
   Genes: WP_038499991.1

15. Butyrate transport via proton symport, reversible (periplasm)
   Butyrate (n-C4:0) [periplasm] + H+ [periplasm] <=> Butyrate (n-C4:0) [cytosol] + H+ [cytosol]

16. Benzoate transport in via proton symport (periplasm)
   H+ [periplasm] + Benzoate [periplasm] => H+ [cytosol] + Benzoate [cytosol]
   Genes: WP_038499991.1

17. CO2 transporter via diffusion (periplasm)
   CO2 [periplasm] <=> CO2 [cytosol]
   Genes: none (spontaneous)

18. Ethanol reversible transport via diffusion (periplasm)
   Ethanol [periplasm] <=> Ethanol [cytosol]
   Genes: none (spontaneous)

19. Iron (II) transport via ABC system (GTP) (periplasm)
   GTP [cytosol] + H2O [cytosol] + Fe2+ [periplasm] => Fe2+ [cytosol] + GDP [cytosol] + H+ [cytosol] + Phosphate [cytosol]
   Genes: WP_020356158.1

20. Iron (III) transport via ABC system (GTP) (periplasm)
   GTP [cytosol] + H2O [cytosol] + Fe3+ [periplasm] => Fe3+ [cytosol] + GDP [cytosol] + H+ [cytosol] + Phosphate [cytosol]
   Genes: WP_020356158.1

21. Formate transport via proton symport (uptake only, periplasm)
   Formate [periplasm] + H+ [periplasm] => Formate [cytosol] + H+ [cytosol]

22. Fumarate transport via proton symport (2 H) (periplasm)
   Fumarate [periplasm] + 2 H+ [periplasm] => Fumarate [cytosol] + 2 H+ [cytosol]
   Genes: WP_038499991.1

23. 4-aminobutyrate/glutamate antiport (periplasm)
   4-Aminobutanoate [cytosol] + L-Glutamate [periplasm] <=> L-Glutamate [cytosol] + 4-Aminobutanoate [periplasm]
   Genes: WP_038500385.1

24. Glycerol transport via channel (periplasm)
   Glycerol [cytosol] <=> Glycerol [periplasm]
   Genes: none (spontaneous)

25. Guanine transport via diffusion (periplasm)
   Guanine [periplasm] <=> Guanine [cytosol]

26. H2O transport via diffusion (periplasm)
   H2O [periplasm] <=> H2O [cytosol]
   Genes: none (spontaneous)

27. H2s transport (periplasm)
   Hydrogen sulfide [cytosol] => Hydrogen sulfide [periplasm]
   Genes: none (spontaneous)

28. Hydrogen transport diffusion (periplasm)
   H2 [periplasm] <=> H2 [cytosol]
   Genes: none (spontaneous)

29. Hypoxanthine transport (periplasm)
   Hypoxanthine [periplasm] <=> Hypoxanthine [cytosol]

30. L-isoleucine reversible transport via proton symport (periplasm)
   H+ [periplasm] + L-Isoleucine [periplasm] <=> H+ [cytosol] + L-Isoleucine [cytosol]
   Genes: WP_020355623.1

31. KDO(2)-lipid IV A transport via ABC system (periplasm)
   ATP [cytosol] + H2O [cytosol] + KDO(2)-lipid IV(A) [cytosol] => ADP [cytosol] + H+ [cytosol] + Phosphate [cytosol] + KDO(2)-lipid IV(A) [periplasm]

32. L-leucine reversible transport via proton symport (periplasm)
   H+ [periplasm] + L-Leucine [periplasm] <=> H+ [cytosol] + L-Leucine [cytosol]
   Genes: WP_020355623.1

33. L-lysine transport in via proton symport (periplasm)
   H+ [periplasm] + L-Lysine [periplasm] => H+ [cytosol] + L-Lysine [cytosol]

34. Malate transport via proton symport (2 H) (periplasm)
   2 H+ [periplasm] + L-Malate [periplasm] => 2 H+ [cytosol] + L-Malate [cytosol]
   Genes: WP_038499991.1

35. Methanol reversible transport via diffusion (periplasm)
   Methanol [periplasm] <=> Methanol [cytosol]
   Genes: none (spontaneous)

36. Oxaloacetate transport via proton symport 2 H  periplasm
   2 H+ [periplasm] + Oxaloacetate [periplasm] => 2 H+ [cytosol] + Oxaloacetate [cytosol]
   Genes: WP_038499991.1

37. Orotate transport via proton symport (2 H) (periplasm)
   2 H+ [periplasm] + Orotate [periplasm] => 2 H+ [cytosol] + Orotate [cytosol]
   Genes: WP_038499991.1

38. Phosphatidate transport via ABC system (n-C14:1, periplasm)
   ATP [cytosol] + H2O [cytosol] + 1,2-ditetradec-7-enoyl-sn-glycerol 3-phosphate [cytosol] => ADP [cytosol] + H+ [cytosol] + Phosphate [cytosol] + 1,2-ditetradec-7-enoyl-sn-glycerol 3-phosphate [periplasm]

39. Phosphatidylethanolamine transport via ABC system (n-C14:1, periplasm)
   ATP [cytosol] + H2O [cytosol] + Phosphatidylethanolamine (ditetradec-7-enoyl, n-C14:1) [cytosol] => ADP [cytosol] + H+ [cytosol] + Phosphate [cytosol] + Phosphatidylethanolamine (ditetradec-7-enoyl, n-C14:1) [periplasm]

40. Phosphatidylglycerol transport via ABC system (n-C12:0, periplasm)
   ATP [cytosol] + H2O [cytosol] + Phosphatidylglycerol (didodecanoyl, n-C12:0) [cytosol] => ADP [cytosol] + H+ [cytosol] + Phosphate [cytosol] + Phosphatidylglycerol (didodecanoyl, n-C12:0) [periplasm]

41. Phosphatidylglycerol transport via ABC system (n-C14:0, periplasm)
   ATP [cytosol] + H2O [cytosol] + Phosphatidylglycerol (ditetradecanoyl, n-C14:0) [cytosol] => ADP [cytosol] + H+ [cytosol] + Phosphate [cytosol] + Phosphatidylglycerol (ditetradecanoyl, n-C14:0) [periplasm]

42. Phosphatidylglycerol transport via ABC system (n-C16:0, periplasm)
   ATP [cytosol] + H2O [cytosol] + Phosphatidylglycerol (dihexadecanoyl, n-C16:0) [cytosol] => ADP [cytosol] + H+ [cytosol] + Phosphate [cytosol] + Phosphatidylglycerol (dihexadecanoyl, n-C16:0) [periplasm]

43. Phosphatidylglycerol transport via ABC system (n-C16:1, periplasm)
   ATP [cytosol] + H2O [cytosol] + Phosphatidylglycerol (dihexadec-9-enoyl, n-C16:1) [cytosol] => ADP [cytosol] + H+ [cytosol] + Phosphate [cytosol] + Phosphatidylglycerol (dihexadec-9-enoyl, n-C16:1) [periplasm]

44. Phosphatidylglycerol transport via ABC system (n-C18:0, periplasm)
   ATP [cytosol] + H2O [cytosol] + Phosphatidylglycerol (dioctadecanoyl, n-C18:0) [cytosol] => ADP [cytosol] + H+ [cytosol] + Phosphate [cytosol] + Phosphatidylglycerol (dioctadecanoyl, n-C18:0) [periplasm]

45. Phosphatidylglycerol transport via ABC system (n-C18:1, periplasm)
   ATP [cytosol] + H2O [cytosol] + Phosphatidylglycerol (dioctadec-11-enoyl, n-C18:1) [cytosol] => ADP [cytosol] + H+ [cytosol] + Phosphate [cytosol] + Phosphatidylglycerol (dioctadec-11-enoyl, n-C18:1) [periplasm]

46. Protoheme transport via ABC system (periplasm), EC 3.6.3.41
   ATP [cytosol] + H2O [cytosol] + Protoheme [cytosol] => ADP [cytosol] + H+ [cytosol] + Phosphate [cytosol] + Protoheme [periplasm]
   Genes: WP_020356259.1 and WP_020356569.1 and WP_038499941.1

47. H+/Propionate symporter (periplasm)
   H+ [periplasm] + Propionate (n-C3:0) [periplasm] => H+ [cytosol] + Propionate (n-C3:0) [cytosol]

48. L-Prolinylglycine (Pro-Gly) transport via ABC system (periplasm)
   ATP [cytosol] + H2O [cytosol] + L-Prolinylglycine [periplasm] => ADP [cytosol] + H+ [cytosol] + Phosphate [cytosol] + L-Prolinylglycine [cytosol]

49. Pyruvate reversible transport via proton symport (periplasm)
   H+ [periplasm] + Pyruvate [periplasm] <=> H+ [cytosol] + Pyruvate [cytosol]

50. Toluene transport via diffusion
   Toluene [periplasm] <=> Toluene [cytosol]

51. L-tyrosine reversible transport via proton symport (periplasm)
   H+ [periplasm] + L-Tyrosine [periplasm] <=> H+ [cytosol] + L-Tyrosine [cytosol]
   Genes: WP_038500738.1

52. L-valine reversible transport via proton symport (periplasm)
   H+ [periplasm] + L-Valine [periplasm] <=> H+ [cytosol] + L-Valine [cytosol]
   Genes: WP_020355623.1

53. Zinc transport out via antiport (periplasm)
   Zinc [cytosol] + H+ [periplasm] + Potassium [periplasm] => H+ [cytosol] + Potassium [cytosol] + Zinc [periplasm]

54. Succinate transport via proton symport (2 H) (periplasm)
   2 H+ [periplasm] + Succinate [periplasm] => 2 H+ [cytosol] + Succinate [cytosol]
   Genes: WP_038499991.1

55. Succinate transport out via proton antiport (periplasm)
   Succinate [cytosol] + H+ [periplasm] => H+ [cytosol] + Succinate [periplasm]

Subsystem: Transport, Inner Membrane